Protein homeostasis > proteolysis > metallopeptidase activities > M48 families > zinc metalloprotease (PGM48)
Spirodela polyrhiza, MapMan bin assignment (PLAZA 5.0)

Identifier: 19.4.5.5.1
Parent bin: Protein homeostasis > proteolysis > metallopeptidase activities > M48 families

Genes assigned to this bin (1):
- Spipo4G0052800
